Lipopolysaccharide Biosynthesis / Recycling in Bacillus hemicellulosilyticus JCM 9152
Subsystem of EMBL GEMs Bacillus hemicellulosilyticus JCM 9152, a genome-scale metabolic model of Bacillus hemicellulosilyticus JCM 9152. It holds 4 reactions.
The model file names no subsystems; reactions are grouped by the subsystem or pathway that their identifiers have in BiGG, VMH, KEGG or MetaCyc, so a group may be only a fragment of its pathway.

reaction | equation | compartment | EC | gene rule | PMID
Galactosyltransferase LPS O antigen biosynthesis | Undecaprenyl phosphate + UDPgalactose → UMP + Undecaprenyl-diphosphate-galactose | cytosol | - | - | -
Rhamnosyl transferase LPS O antigen biosynthesis | DTDP-L-rhamnose + Undecaprenyl-diphosphate-galactose → DTDP + H+ + Undecaprenyl-diphosphate-galactose-rhamnose | cytosol | - | - | -
Mannosyl transferase LPS O antigen biosynthesis | GDP-D-mannose + Undecaprenyl-diphosphate-galactose-rhamnose → GDP + H+ + Undecaprenyl-diphosphate-galactose-rhamnose-mannose | cytosol | - | - | -
Abequosyl transferase LPS O antigen biosynthesis | Undecaprenyl-diphosphate-galactose-rhamnose-mannose + CDP-abequose → CDP + H+ + Undecaprenyl diphosphate galactose-rhamnose-mannose-abequose | cytosol | - | - | -